Solute transport > primary active transport > V-type ATPase complex > peripheral V1 subcomplex > subunit G
Physcomitrium patens, MapMan bin assignment (PLAZA 5.0)

Identifier: 24.1.1.2.7
Parent bin: Solute transport > primary active transport > V-type ATPase complex > peripheral V1 subcomplex

Genes assigned to this bin (2):
- LOC112286351 (V-type proton ATPase subunit G 1)
- Pp3c15_4630
